EMBL GEMs Actinomadura atramentaria DSM 43919 SF2197: Central Metabolism
Organism: Actinomadura atramentaria DSM 43919 SF2197
7 reactions and 12 genes.
The model file names no subsystems; reactions are grouped by the subsystem or pathway that their identifiers have in BiGG, VMH, KEGG or MetaCyc, so a group may be only a fragment of its pathway.

- FAD + Glycerol 3-phosphate -> Dihydroxyacetone phosphate + FADH2 in the cytosol. Glycerol-3-phosphate dehydrogenase (FAD) (EC 1.1.99.5), encoded by WP_019633329.1.
- Butanoyl-CoA <-> Isobutyryl-CoA in the cytosol. Isobutyryl-CoA mutase (EC 5.4.99.13), encoded by WP_019634548.1 and WP_019634562.1.
- Myo-Inositol + NAD+ -> H+ + NADH + 2-Inosose in the cytosol. Inositol 2-dehydrogenase (EC 1.1.1.18), encoded by WP_019631493.1.
- Acetoacetate + Succinyl-CoA -> Acetoacetyl-CoA + Succinate in the cytosol. 3-oxoacid CoA-transferase (Succinyl-CoA: acetoacetate) (EC 2.8.3.5), encoded by WP_019630528.1 and WP_019630529.1.
- Menaquinone 8 [cytosol] + Succinate [cytosol] + 2 H+ [periplasm] -> Fumarate [cytosol] + 2 H+ [cytosol] + Menaquinol 8 [cytosol]. Fumarate reductase / succinate dehydrogenase (irreversible) (periplasmic, membrane potential dissipating), encoded by WP_019630080.1 and WP_019630081.1 and WP_026341162.1.
- ATP + Phosphate + Pyruvate -> AMP + H+ + Phosphoenolpyruvate + Diphosphate in the cytosol. Pyruvate,phosphate dikinase. (EC 2.7.9.1), encoded by WP_026341767.1.
- CO2 + H2O + D-Ribulose 1,5-bisphosphate -> 2 3-Phospho-D-glycerate + 2 H+ in the cytosol. Ribulose-bisphosphate carboxylase (EC 4.1.1.39), encoded by WP_019631190.1 and WP_019631191.1.

Genes: WP_019630080.1, WP_019630081.1, WP_026341162.1, WP_019633329.1, WP_019634548.1, WP_019634562.1, WP_019631493.1, WP_019630528.1, WP_019630529.1, WP_026341767.1, WP_019631190.1, WP_019631191.1